Pathway: Porphyrin metabolism - Flavobacterium oreochromis
KEGG pathway foe00860
Organism: Flavobacterium oreochromis (Prokaryotes > Bacteria > Bacteroidota > Flavobacterium)
Genes are placed on KEGG's reference pathway by orthology. The organism may not use every step.
Class: Metabolism > Metabolism of cofactors and vitamins

Porphyrins are a group of chemical compounds with the backbone ring structure consisting of four linked pyrrole units. Metal complexes of porphyrins, as well as those of corrinoids with the one-carbon shorter ring structure, play important biological roles. They include iron-containing heme, magnesium-containing chlorophyll, nickel-containing coenzyme F430 and cobalt-containing cobamide (such as vitamin B12 coenzyme) as shown in this map.

Siroheme biosynthesis, glutamyl-tRNA => siroheme (module M00846, complete in this genome)
(1) L-Glutamyl-tRNA(Glu) => (S)-4-Amino-5-oxopentanoate. L-Glutamyl-tRNA(Glu) + NADPH + H+ <=> (S)-4-Amino-5-oxopentanoate + tRNA(Glu) + NADP+ (R04109, EC 1.2.1.70). Catalysed by glutamyl-tRNA reductase: hemA (JJC03_04125).
(2) (S)-4-Amino-5-oxopentanoate => 5-Aminolevulinate. 5-Aminolevulinate <=> (S)-4-Amino-5-oxopentanoate (R02272, EC 5.4.3.8). Catalysed by glutamate-1-semialdehyde 2,1-aminomutase: hemL (JJC03_08565).
(3) 5-Aminolevulinate => Porphobilinogen. 2 5-Aminolevulinate <=> Porphobilinogen + 2 H2O (R00036, EC 4.2.1.24). Catalysed by porphobilinogen synthase: hemB (JJC03_04160).
(4) Porphobilinogen => Hydroxymethylbilane. 4 Porphobilinogen + H2O <=> Hydroxymethylbilane + 4 Ammonia (R00084, EC 2.5.1.61). Catalysed by hydroxymethylbilane synthase: hemC (JJC03_04130).
(5) Hydroxymethylbilane => Uroporphyrinogen III. Hydroxymethylbilane <=> Uroporphyrinogen III + H2O (R03165, EC 4.2.1.75). Catalysed by uroporphyrinogen-III synthase: JJC03_04135.
(6) Uroporphyrinogen III => Precorrin 2. 2 S-Adenosyl-L-methionine + Uroporphyrinogen III <=> 2 S-Adenosyl-L-homocysteine + Precorrin 2 (R03194, EC 2.1.1.107). Catalysed by uroporphyrin-III C-methyltransferase / precorrin-2 dehydrogenase / sirohydrochlorin ferrochelatase: cobA (JJC03_02020); uroporphyrin-III C-methyltransferase: JJC03_16050.
(7) Precorrin 2 => Sirohydrochlorin. Precorrin 2 + NAD+ <=> Sirohydrochlorin + NADH + H+ (R03947, EC 1.3.1.76). Catalysed by uroporphyrin-III C-methyltransferase / precorrin-2 dehydrogenase / sirohydrochlorin ferrochelatase: cobA.
(8) Sirohydrochlorin => Siroheme. Siroheme + 2 H+ <=> Fe2+ + Sirohydrochlorin (R02864, EC 4.99.1.4). Catalysed by uroporphyrin-III C-methyltransferase / precorrin-2 dehydrogenase / sirohydrochlorin ferrochelatase: cobA.

Heme biosynthesis, plants and bacteria, glutamate => heme (module M00121, partly present)
(1) L-Glutamate => L-Glutamyl-tRNA(Glu). tRNA(Glu) + L-Glutamate + ATP <=> L-Glutamyl-tRNA(Glu) + Diphosphate + AMP (R05578, EC 6.1.1.17). Catalysed by glutamyl-tRNA synthetase: JJC03_05225.
(2) L-Glutamyl-tRNA(Glu) => (S)-4-Amino-5-oxopentanoate. Reaction R04109 (hemA), as in step 1 of module M00846.
(3) (S)-4-Amino-5-oxopentanoate => 5-Aminolevulinate. Reaction R02272 (hemL), as in step 2 of module M00846.
(4) 5-Aminolevulinate => Porphobilinogen. Reaction R00036 (hemB), as in step 3 of module M00846.
(5) Porphobilinogen => Hydroxymethylbilane. Reaction R00084 (hemC), as in step 4 of module M00846.
(6) Hydroxymethylbilane => Uroporphyrinogen III. Reaction R03165 (JJC03_04135), as in step 5 of module M00846.
(7) Uroporphyrinogen III => Coproporphyrinogen III. Uroporphyrinogen III <=> Coproporphyrinogen III + 4 CO2 (R03197, EC 4.1.1.37). Catalysed by uroporphyrinogen decarboxylase: hemE (JJC03_04140).
(8) Coproporphyrinogen III => Protoporphyrinogen IX. Coproporphyrinogen III + Oxygen <=> Protoporphyrinogen IX + 2 CO2 + 2 H2O (R03220, EC 1.3.3.3). Catalysed by coproporphyrinogen III oxidase: hemF (JJC03_04150).
(9) Protoporphyrinogen IX => Protoporphyrin. Protoporphyrinogen IX + 3 Acceptor <=> Protoporphyrin + 3 Reduced acceptor (R12605, EC 1.3.99.-). Catalysed by protoporphyrinogen IX oxidase: JJC03_04110.
(10) Protoporphyrin => Heme. Reaction R00310. No gene is listed for this step.

Further reactions
Cobalt-sirohydrochlorin => Cobalt-factor III. Cobalt-sirohydrochlorin + S-Adenosyl-L-methionine <=> Cobalt-factor III + S-Adenosyl-L-homocysteine (R05808, EC 2.1.1.151). Catalysed by precorrin-2/cobalt-factor-2 C20-methyltransferase: JJC03_16035.
Cobalt-precorrin 5B => Cobalt-precorrin 6. Cobalt-precorrin 5B + S-Adenosyl-L-methionine <=> Cobalt-precorrin 6 + S-Adenosyl-L-homocysteine (R07773, EC 2.1.1.195). Catalysed by cobalt-precorrin-5B (C1)-methyltransferase: JJC03_16000.
Cobalt-precorrin 6 => Cobalt-dihydro-precorrin 6. Cobalt-precorrin 6 + NADH + H+ <=> Cobalt-dihydro-precorrin 6 + NAD+ (R05812, EC 1.3.1.106). Catalysed by precorrin-6A/cobalt-precorrin-6A reductase: JJC03_16005.
Cobalt-dihydro-precorrin 6 => Cobalt-precorrin 7. Cobalt-dihydro-precorrin 6 + S-Adenosyl-L-methionine <=> Cobalt-precorrin 7 + S-Adenosyl-L-homocysteine + CO2 (R07774, EC 2.1.1.196). Catalysed by precorrin-6B C5,15-methyltransferase / cobalt-precorrin-6B C5,C15-methyltransferase: cbiT (JJC03_16015).
Cobalt-precorrin 7 => Cobalt-precorrin 8. Cobalt-precorrin 7 + S-Adenosyl-L-methionine <=> Cobalt-precorrin 8 + S-Adenosyl-L-homocysteine (R07775, EC 2.1.1.289). Catalysed by precorrin-6B C5,15-methyltransferase / cobalt-precorrin-6B C5,C15-methyltransferase: cbiT.
Cobyrinate => Cob(II)yrinate a,c diamide. Cobyrinate + 2 L-Glutamine + 2 ATP + 2 H2O <=> Cob(II)yrinate a,c diamide + 2 L-Glutamate + 2 ADP + 2 Orthophosphate (R05815, EC 6.3.5.11). Catalysed by cobyrinic acid a,c-diamide synthase: JJC03_16115.
Precorrin 2 => Precorrin 3A. S-Adenosyl-L-methionine + Precorrin 2 <=> S-Adenosyl-L-homocysteine + Precorrin 3A + H+ (R03948, EC 2.1.1.130). Catalysed by precorrin-2/cobalt-factor-2 C20-methyltransferase: JJC03_16035.
Precorrin 6X => Precorrin 6Y. Precorrin 6Y + NADP+ <=> Precorrin 6X + NADPH + H+ (R05150, EC 1.3.1.54). Catalysed by precorrin-6A/cobalt-precorrin-6A reductase: JJC03_16005.
Precorrin 6Y => Precorrin 8X. 2 S-Adenosyl-L-methionine + Precorrin 6Y <=> 2 S-Adenosyl-L-homocysteine + Precorrin 8X + CO2 (R05149, EC 2.1.1.132). Catalysed by precorrin-6B C5,15-methyltransferase / cobalt-precorrin-6B C5,C15-methyltransferase: cbiT.
Hydrogenobyrinate => Hydrogenobyrinate a,c diamide. Hydrogenobyrinate + 2 L-Glutamine + 2 ATP + 2 H2O <=> Hydrogenobyrinate a,c diamide + 2 Orthophosphate + 2 L-Glutamate + 2 ADP (R05224, EC 6.3.5.9). Catalysed by cobyrinic acid a,c-diamide synthase: JJC03_16115.
Hydrogenobyrinate a,c diamide => Cob(II)yrinate a,c diamide. Hydrogenobyrinate a,c diamide + Cobalt ion + ATP + H2O <=> Cob(II)yrinate a,c diamide + Orthophosphate + ADP + H+ (R05227, EC 6.6.1.2). Catalysed by cobaltochelatase CobN: cobN (JJC03_15975).
Cob(II)yrinate a,c diamide => Adenosyl cobyrinate a,c diamide. 2 ATP + 2 Cob(II)yrinate a,c diamide + [Reduced NADPH---hemoprotein reductase] <=> 2 Triphosphate + 2 Adenosyl cobyrinate a,c diamide + [Oxidized NADPH---hemoprotein reductase] (R12184, EC 2.5.1.17). Catalysed by cob(I)alamin adenosyltransferase: JJC03_10510, JJC03_15980.
Adenosyl cobyrinate a,c diamide => Adenosyl cobyrinate hexaamide. Adenosyl cobyrinate a,c diamide + 4 L-Glutamine + 4 ATP + 4 H2O <=> Adenosyl cobyrinate hexaamide + 4 L-Glutamate + 4 Orthophosphate + 4 ADP (R05225, EC 6.3.5.10). Catalysed by adenosylcobyric acid synthase: JJC03_16100.
Dimethylbenzimidazole => N1-(5-Phospho-alpha-D-ribosyl)-5,6-dimethylbenzimidazole. Nicotinate D-ribonucleotide + Dimethylbenzimidazole <=> Nicotinate + N1-(5-Phospho-alpha-D-ribosyl)-5,6-dimethylbenzimidazole + H+ (R04148, EC 2.4.2.21). Catalysed by nicotinate-nucleotide--dimethylbenzimidazole phosphoribosyltransferase: cobT (JJC03_09660).
Adenosine-GDP-cobinamide + alpha-Ribazole => Cobamide coenzyme. Cobamide coenzyme + GMP <=> Adenosine-GDP-cobinamide + alpha-Ribazole (R05223, EC 2.7.8.26). Catalysed by adenosylcobinamide-GDP ribazoletransferase: JJC03_09665.
Cob(I)yrinate a,c diamide => Adenosyl cobyrinate a,c diamide. Cob(I)yrinate a,c diamide + ATP <=> Adenosyl cobyrinate a,c diamide + Triphosphate (R05220, EC 2.5.1.17). Catalysed by cob(I)alamin adenosyltransferase: JJC03_10510, JJC03_15980.
Uroporphyrinogen I => Coproporphyrinogen I. Uroporphyrinogen I <=> Coproporphyrinogen I + 4 CO2 (R04972, EC 4.1.1.37). Catalysed by uroporphyrinogen decarboxylase: hemE.
Protoporphyrin => Magnesium protoporphyrin. ATP + Protoporphyrin + Magnesium cation + H2O <=> ADP + Orthophosphate + Magnesium protoporphyrin + 2 H+ (R03877, EC 6.6.1.1). Catalysed by magnesium chelatase subunit I: JJC03_15990.
Heme O => Heme A. Heme O + H2O + 2 Acceptor <=> Heme A + 2 Reduced acceptor (R07412, EC 1.17.99.9). Catalysed by heme a synthase: JJC03_16405.
Cob(I)alamin => Cobamide coenzyme. ATP + Cob(I)alamin <=> Triphosphate + Cobamide coenzyme (R01492, EC 2.5.1.17). Catalysed by cob(I)alamin adenosyltransferase: JJC03_10510, JJC03_15980.
L-Threonine O-3-phosphate => D-1-Aminopropan-2-ol O-phosphate. L-Threonine O-3-phosphate <=> D-1-Aminopropan-2-ol O-phosphate + CO2 (R06530, EC 4.1.1.81). Catalysed by threonine-phosphate decarboxylase: JJC03_16095.
Cobinamide => Adenosyl cobinamide. ATP + Cobinamide <=> Triphosphate + Adenosyl cobinamide (R07268, EC 2.5.1.17). Catalysed by cob(I)alamin adenosyltransferase: JJC03_10510, JJC03_15980.

Modules complete in this genome
Siroheme biosynthesis, glutamyl-tRNA => siroheme (M00846)
